RNA polymerase - Paraburkholderia acidiphila
KEGG pathway pacp03020
Organism: Paraburkholderia acidiphila (Prokaryotes > Bacteria > Betaproteobacteria > Paraburkholderia)
The steps and any description are KEGG's general ones. This genome's genes are matched to them by orthology.
Class: Genetic Information Processing > Transcription

Genes
rpoB (FAZ97_13210): DNA-directed RNA polymerase subunit beta [K03043; EC 2.7.7.6]
rpoC (FAZ97_13205): DNA-directed RNA polymerase subunit beta' [K03046; EC 2.7.7.6]
rpoA (FAZ97_13035): DNA-directed RNA polymerase subunit alpha [K03040; EC 2.7.7.6]
FAZ97_10510: DNA-directed RNA polymerase subunit omega [K03060; EC 2.7.7.6]
